Glycosphingolipid biosynthesis - globo and isoglobo series - Metarhizium acridum
KEGG pathway maw00603
Organism: Metarhizium acridum (Eukaryotes > Fungi > Ascomycetes > Sordariomycetes)
Projected from a reference pathway through KEGG orthologs, so not all of it need apply to this organism.
Class: Metabolism > Glycan biosynthesis and metabolism

Reactions
Globotriaosylceramide => Lactosylceramide. H2O + Globotriaosylceramide <=> D-Galactose + Lactosylceramide (R05961, EC 3.2.1.22). Catalysed by alpha-galactosidase: J3458_016491 (19249447), AGL2 (19249873), J3458_019181 (19253190).
Globoside => Globotriaosylceramide. H2O + Globoside <=> N-Acetyl-D-galactosamine + Globotriaosylceramide (R05963, EC 3.2.1.52). Catalysed by hexosaminidase: HEX1_1 (19250593).
